Organism: Raphanus sativus. Proteins placed by automatic annotation (unreviewed entries).

Sub-pathway: D-glucuronate from myo-inositol
Step 1 of 1: inositol oxygenase (EC 1.13.99.1). Genes: LOC108807408 (A0A6J0JHU5), LOC108810564 (A0A6J0JRF1), LOC108823835 (A0A6J0KXK3), LOC108842773 (A0A6J0MH99)
  myo-inositol + O2 = D-glucuronate + H2O + H(+) [RHEA:23696]

Pathway: myo-inositol degradation into D-glucuronate (polyol metabolism) in Raphanus sativus.
